Glycerophospholipid metabolism in Eremothecium sinecaudum (part 1 of 8)
Subsystem of ecModel_batch_improved (Yeast-Species-GEMs, ec_Eremothecium_sinecaudum_GEM), a genome-scale metabolic model of Eremothecium sinecaudum. It holds 857 reactions and 33 genes.

- ATP + ethanolamine -> ADP + H+ + O-phosphoethanolamine in the cytoplasm. ethanolamine kinase (EC 2.7.1.32, 2.7.1.82), encoded by A0A120K127_9SACH.
- CTP + H+ + O-phosphoethanolamine -> CDP-ethanolamine + diphosphate in the cytoplasm. phosphoethanolamine cytidyltransferase (EC 2.7.7.14), encoded by A0A109UZ56_9SACH.
- H2O + sn-glycero-3-phosphocholine -> choline + glycerol 3-phosphate + H+ in the cytoplasm. glycerophosphodiester phosphodiesterase (glycerophosphocholine) (EC 3.1.4.46), encoded by A0A120K1Q6_9SACH or A0A109UY16_9SACH.
- ATP + choline -> ADP + choline phosphate + H+ in the cytoplasm. choline kinase (EC 2.7.1.32), encoded by A0A120K127_9SACH.
- choline phosphate + CTP + H+ -> CDP-choline + diphosphate in the cytoplasm. choline phosphate cytididyltransferase (EC 2.7.7.15), encoded by A0A120K0T3_9SACH.
- palmitoyl-CoA + glycerol 3-phosphate -> CoA + 1-acyl-sn-glycerol 3-phosphate (16:0) in the endoplasmic reticulum membrane. glycerol-3-phosphate acyltransferase (16:0), ER membrane (EC 2.3.1.15, 2.3.1.42), encoded by A0A0X8HU49_9SACH.
- palmitoleoyl-CoA(4-) + 1-acyl-sn-glycerol 3-phosphate (16:0) -> CoA + phosphatidate (1-16:0, 2-16:1) in the endoplasmic reticulum membrane. 1-acyl-sn-glycerol-3-phosphate acyltransferase (1-16:0, 2-16:1), ER membrane (EC 2.3.1.23, 2.3.1.51), encoded by A0A0X8HRH7_9SACH.
- H2O + phosphatidate (1-16:0, 2-16:1) -> phosphate + diglyceride (1-16:0, 2-16:1) in the endoplasmic reticulum membrane. PA phosphatase (1-16:0, 2-16:1), ER membrane (EC 3.1.3.4), encoded by A0A109UZ06_9SACH.
- diglyceride (1-16:0, 2-16:1) + CTP -> H+ + phosphatidate (1-16:0, 2-16:1) + CDP in the endoplasmic reticulum membrane. DAG kinase (1-16:0, 2-16:1), ER membrane (EC 2.7.1.174), encoded by A0A0X8HRR8_9SACH.
- H+ [endoplasmic reticulum membrane] + phosphatidate (1-16:0, 2-16:1) [endoplasmic reticulum membrane] + CTP [endoplasmic reticulum membrane] + 3.1141e-05 prot_A0A0X8HUR8 [cytoplasm] -> diphosphate [endoplasmic reticulum membrane] + CDP-diacylglycerol (1-16:0, 2-16:1) [endoplasmic reticulum membrane]. CDP-diacylglycerol synthase (1-16:0, 2-16:1), ER membrane (No1), encoded by A0A0X8HUR8_9SACH.
- CDP-diacylglycerol (1-16:0, 2-16:1) [endoplasmic reticulum membrane] + L-serine [endoplasmic reticulum membrane] + 0.00017921 prot_A0A0X8HVW8 [cytoplasm] -> H+ [endoplasmic reticulum membrane] + CMP [endoplasmic reticulum membrane] + phosphatidyl-L-serine (1-16:0, 2-16:1) [endoplasmic reticulum membrane]. PS synthase (1-16:0, 2-16:1), ER membrane (No1), encoded by A0A0X8HVW8_9SACH.
- CDP-diacylglycerol (1-16:0, 2-16:1) [endoplasmic reticulum membrane] + myo-inositol [endoplasmic reticulum membrane] + 0.00061275 prot_A0A120K2M1 [cytoplasm] -> H+ [endoplasmic reticulum membrane] + CMP [endoplasmic reticulum membrane] + 1-phosphatidyl-1D-myo-inositol (1-16:0, 2-16:1) [endoplasmic reticulum membrane]. PI synthase (1-16:0, 2-16:1), ER membrane (No1), encoded by A0A120K2M1_9SACH.
- diphosphate [endoplasmic reticulum membrane] + CDP-diacylglycerol (1-16:0, 2-16:1) [endoplasmic reticulum membrane] + 3.1141e-05 prot_A0A0X8HUR8 [cytoplasm] -> H+ [endoplasmic reticulum membrane] + phosphatidate (1-16:0, 2-16:1) [endoplasmic reticulum membrane] + CTP [endoplasmic reticulum membrane]. CDP-diacylglycerol synthase (1-16:0, 2-16:1), ER membrane (reversible) (No1), encoded by A0A0X8HUR8_9SACH.
- diglyceride (1-16:1, 2-16:1) + CTP -> H+ + phosphatidate (1-16:1, 2-16:1) + CDP in the endoplasmic reticulum membrane. DAG kinase (1-16:1, 2-16:1), ER membrane (EC 2.7.1.174), encoded by A0A0X8HRR8_9SACH.
- H2O + phosphatidate (1-16:1, 2-16:1) -> phosphate + diglyceride (1-16:1, 2-16:1) in the endoplasmic reticulum membrane. PA phosphatase (1-16:1, 2-16:1), ER membrane (EC 3.1.3.4), encoded by A0A109UZ06_9SACH.
- diglyceride (1-16:1, 2-16:1) + CDP-ethanolamine -> H+ + CMP + phosphatidylethanolamine (1-16:1, 2-16:1) in the endoplasmic reticulum membrane. ethanolaminephosphotransferase (1-16:1, 2-16:1), ER membrane (EC 2.7.8.1, 2.7.8.2), encoded by A0A109UYB3_9SACH.
- S-adenosyl-L-methionine + phosphatidylethanolamine (1-16:1, 2-16:1) -> pmet_r_2489 in the endoplasmic reticulum membrane. PE methyltransferase (1-16:1, 2-16:1), ER membrane (arm), encoded by A0A0X8HUT1_9SACH or A0A0X8HTK2_9SACH.
- 9.7012e-06 prot_A0A0X8HUT1 [cytoplasm] + pmet_r_2489 [endoplasmic reticulum membrane] -> H+ [endoplasmic reticulum membrane] + S-adenosyl-L-homocysteine [endoplasmic reticulum membrane] + phosphatidyl-N-methylethanolamine (1-16:1, 2-16:1) [endoplasmic reticulum membrane]. PE methyltransferase (1-16:1, 2-16:1), ER membrane (No1), encoded by A0A0X8HUT1_9SACH.
- S-adenosyl-L-methionine [endoplasmic reticulum membrane] + phosphatidyl-N-methylethanolamine (1-16:1, 2-16:1) [endoplasmic reticulum membrane] + 3.9683e-05 prot_A0A0X8HTK2 [cytoplasm] -> H+ [endoplasmic reticulum membrane] + S-adenosyl-L-homocysteine [endoplasmic reticulum membrane] + phosphatidyl-N,N-dimethylethanolamine (1-16:1, 2-16:1) [endoplasmic reticulum membrane]. phosphatidyl-N-methylethanolamine methyltransferase (1-16:1, 2-16:1), ER membrane (No1), encoded by A0A0X8HTK2_9SACH.
- S-adenosyl-L-methionine [endoplasmic reticulum membrane] + phosphatidyl-N,N-dimethylethanolamine (1-16:1, 2-16:1) [endoplasmic reticulum membrane] + 3.9683e-05 prot_A0A0X8HTK2 [cytoplasm] -> H+ [endoplasmic reticulum membrane] + S-adenosyl-L-homocysteine [endoplasmic reticulum membrane] + phosphatidylcholine (1-16:1, 2-16:1) [endoplasmic reticulum membrane]. phosphatidyl-N,N-dimethylethanolamine methyltransferase (1-16:1, 2-16:1), ER membrane (No1), encoded by A0A0X8HTK2_9SACH.
- H2O [endoplasmic reticulum membrane] + phosphatidylcholine (1-16:1, 2-16:1) [endoplasmic reticulum membrane] + 1.4065e-07 prot_A0A109UXZ4 [cytoplasm] -> H+ [endoplasmic reticulum membrane] + palmitoleate [endoplasmic reticulum membrane] + 1-acylglycerophosphocholine (16:1) [endoplasmic reticulum membrane]. PC phospholipase B (1-16:1, 2-16:1), ER membrane (No1), encoded by A0A109UXZ4_9SACH.
- H2O [endoplasmic reticulum membrane] + 1-acylglycerophosphocholine (16:1) [endoplasmic reticulum membrane] + 1.4065e-07 prot_A0A109UXZ4 [cytoplasm] -> H+ [endoplasmic reticulum membrane] + palmitoleate [endoplasmic reticulum membrane] + sn-glycero-3-phosphocholine [endoplasmic reticulum membrane]. LPC phospholipase B (16:1), ER membrane (No1), encoded by A0A109UXZ4_9SACH.
- 3.9683e-05 prot_A0A0X8HTK2 [cytoplasm] + pmet_r_2489 [endoplasmic reticulum membrane] -> H+ [endoplasmic reticulum membrane] + S-adenosyl-L-homocysteine [endoplasmic reticulum membrane] + phosphatidyl-N-methylethanolamine (1-16:1, 2-16:1) [endoplasmic reticulum membrane]. PE methyltransferase (1-16:1, 2-16:1), ER membrane (No2), encoded by A0A0X8HTK2_9SACH.
- diglyceride (1-16:1, 2-16:1) + CDP-choline -> H+ + CMP + phosphatidylcholine (1-16:1, 2-16:1) in the endoplasmic reticulum membrane. cholinephosphotransferase (1-16:1, 2-16:1), ER membrane (EC 2.7.8.1, 2.7.8.2), encoded by A0A109UYB3_9SACH.
- H+ [endoplasmic reticulum membrane] + phosphatidate (1-16:1, 2-16:1) [endoplasmic reticulum membrane] + CTP [endoplasmic reticulum membrane] + 3.1141e-05 prot_A0A0X8HUR8 [cytoplasm] -> diphosphate [endoplasmic reticulum membrane] + CDP-diacylglycerol (1-16:1, 2-16:1) [endoplasmic reticulum membrane]. CDP-diacylglycerol synthase (1-16:1, 2-16:1), ER membrane (No1), encoded by A0A0X8HUR8_9SACH.
- CDP-diacylglycerol (1-16:1, 2-16:1) [endoplasmic reticulum membrane] + L-serine [endoplasmic reticulum membrane] + 0.00017921 prot_A0A0X8HVW8 [cytoplasm] -> H+ [endoplasmic reticulum membrane] + CMP [endoplasmic reticulum membrane] + phosphatidyl-L-serine (1-16:1, 2-16:1) [endoplasmic reticulum membrane]. PS synthase (1-16:1, 2-16:1), ER membrane (No1), encoded by A0A0X8HVW8_9SACH.
- CDP-diacylglycerol (1-16:1, 2-16:1) [endoplasmic reticulum membrane] + myo-inositol [endoplasmic reticulum membrane] + 0.00061275 prot_A0A120K2M1 [cytoplasm] -> H+ [endoplasmic reticulum membrane] + CMP [endoplasmic reticulum membrane] + 1-phosphatidyl-1D-myo-inositol (1-16:1, 2-16:1) [endoplasmic reticulum membrane]. PI synthase (1-16:1, 2-16:1), ER membrane (No1), encoded by A0A120K2M1_9SACH.
- diphosphate [endoplasmic reticulum membrane] + CDP-diacylglycerol (1-16:1, 2-16:1) [endoplasmic reticulum membrane] + 3.1141e-05 prot_A0A0X8HUR8 [cytoplasm] -> H+ [endoplasmic reticulum membrane] + phosphatidate (1-16:1, 2-16:1) [endoplasmic reticulum membrane] + CTP [endoplasmic reticulum membrane]. CDP-diacylglycerol synthase (1-16:1, 2-16:1), ER membrane (reversible) (No1), encoded by A0A0X8HUR8_9SACH.
- diglyceride (1-18:0, 2-16:1) + CTP -> H+ + phosphatidate (1-18:0, 2-16:1) + CDP in the endoplasmic reticulum membrane. DAG kinase (1-18:0, 2-16:1), ER membrane (EC 2.7.1.174), encoded by A0A0X8HRR8_9SACH.
- H2O + phosphatidate (1-18:0, 2-16:1) -> phosphate + diglyceride (1-18:0, 2-16:1) in the endoplasmic reticulum membrane. PA phosphatase (1-18:0, 2-16:1), ER membrane (EC 3.1.3.4), encoded by A0A109UZ06_9SACH.
- diglyceride (1-18:0, 2-16:1) + CDP-ethanolamine -> H+ + CMP + phosphatidylethanolamine (1-18:0, 2-16:1) in the endoplasmic reticulum membrane. ethanolaminephosphotransferase (1-18:0, 2-16:1), ER membrane (EC 2.7.8.1, 2.7.8.2), encoded by A0A109UYB3_9SACH.
- S-adenosyl-L-methionine + phosphatidylethanolamine (1-18:0, 2-16:1) -> pmet_r_2490 in the endoplasmic reticulum membrane. PE methyltransferase (1-18:0, 2-16:1), ER membrane (arm), encoded by A0A0X8HUT1_9SACH or A0A0X8HTK2_9SACH.
- 9.7012e-06 prot_A0A0X8HUT1 [cytoplasm] + pmet_r_2490 [endoplasmic reticulum membrane] -> H+ [endoplasmic reticulum membrane] + S-adenosyl-L-homocysteine [endoplasmic reticulum membrane] + phosphatidyl-N-methylethanolamine (1-18:0, 2-16:1) [endoplasmic reticulum membrane]. PE methyltransferase (1-18:0, 2-16:1), ER membrane (No1), encoded by A0A0X8HUT1_9SACH.
- S-adenosyl-L-methionine [endoplasmic reticulum membrane] + phosphatidyl-N-methylethanolamine (1-18:0, 2-16:1) [endoplasmic reticulum membrane] + 3.9683e-05 prot_A0A0X8HTK2 [cytoplasm] -> H+ [endoplasmic reticulum membrane] + S-adenosyl-L-homocysteine [endoplasmic reticulum membrane] + phosphatidyl-N,N-dimethylethanolamine (1-18:0, 2-16:1) [endoplasmic reticulum membrane]. phosphatidyl-N-methylethanolamine methyltransferase (1-18:0, 2-16:1), ER membrane (No1), encoded by A0A0X8HTK2_9SACH.
- S-adenosyl-L-methionine [endoplasmic reticulum membrane] + phosphatidyl-N,N-dimethylethanolamine (1-18:0, 2-16:1) [endoplasmic reticulum membrane] + 3.9683e-05 prot_A0A0X8HTK2 [cytoplasm] -> H+ [endoplasmic reticulum membrane] + S-adenosyl-L-homocysteine [endoplasmic reticulum membrane] + phosphatidylcholine (1-18:0, 2-16:1) [endoplasmic reticulum membrane]. phosphatidyl-N,N-dimethylethanolamine methyltransferase (1-18:0, 2-16:1), ER membrane (No1), encoded by A0A0X8HTK2_9SACH.
- H2O [endoplasmic reticulum membrane] + phosphatidylcholine (1-18:0, 2-16:1) [endoplasmic reticulum membrane] + 1.4065e-07 prot_A0A109UXZ4 [cytoplasm] -> H+ [endoplasmic reticulum membrane] + palmitoleate [endoplasmic reticulum membrane] + 1-acylglycerophosphocholine (18:0) [endoplasmic reticulum membrane]. PC phospholipase B (1-18:0, 2-16:1), ER membrane (No1), encoded by A0A109UXZ4_9SACH.
- H2O [endoplasmic reticulum membrane] + 1-acylglycerophosphocholine (18:0) [endoplasmic reticulum membrane] + 1.4065e-07 prot_A0A109UXZ4 [cytoplasm] -> H+ [endoplasmic reticulum membrane] + stearate [endoplasmic reticulum membrane] + sn-glycero-3-phosphocholine [endoplasmic reticulum membrane]. LPC phospholipase B (18:0), ER membrane (No1), encoded by A0A109UXZ4_9SACH.
- 3.9683e-05 prot_A0A0X8HTK2 [cytoplasm] + pmet_r_2490 [endoplasmic reticulum membrane] -> H+ [endoplasmic reticulum membrane] + S-adenosyl-L-homocysteine [endoplasmic reticulum membrane] + phosphatidyl-N-methylethanolamine (1-18:0, 2-16:1) [endoplasmic reticulum membrane]. PE methyltransferase (1-18:0, 2-16:1), ER membrane (No2), encoded by A0A0X8HTK2_9SACH.
- diglyceride (1-18:0, 2-16:1) + CDP-choline -> H+ + CMP + phosphatidylcholine (1-18:0, 2-16:1) in the endoplasmic reticulum membrane. cholinephosphotransferase (1-18:0, 2-16:1), ER membrane (EC 2.7.8.1, 2.7.8.2), encoded by A0A109UYB3_9SACH.
- H+ [endoplasmic reticulum membrane] + phosphatidate (1-18:0, 2-16:1) [endoplasmic reticulum membrane] + CTP [endoplasmic reticulum membrane] + 3.1141e-05 prot_A0A0X8HUR8 [cytoplasm] -> diphosphate [endoplasmic reticulum membrane] + CDP-diacylglycerol (1-18:0, 2-16:1) [endoplasmic reticulum membrane]. CDP-diacylglycerol synthase (1-18:0, 2-16:1), ER membrane (No1), encoded by A0A0X8HUR8_9SACH.
- CDP-diacylglycerol (1-18:0, 2-16:1) [endoplasmic reticulum membrane] + L-serine [endoplasmic reticulum membrane] + 0.00017921 prot_A0A0X8HVW8 [cytoplasm] -> H+ [endoplasmic reticulum membrane] + CMP [endoplasmic reticulum membrane] + phosphatidyl-L-serine (1-18:0, 2-16:1) [endoplasmic reticulum membrane]. PS synthase (1-18:0, 2-16:1), ER membrane (No1), encoded by A0A0X8HVW8_9SACH.
- CDP-diacylglycerol (1-18:0, 2-16:1) [endoplasmic reticulum membrane] + myo-inositol [endoplasmic reticulum membrane] + 0.00061275 prot_A0A120K2M1 [cytoplasm] -> H+ [endoplasmic reticulum membrane] + CMP [endoplasmic reticulum membrane] + 1-phosphatidyl-1D-myo-inositol (1-18:0, 2-16:1) [endoplasmic reticulum membrane]. PI synthase (1-18:0, 2-16:1), ER membrane (No1), encoded by A0A120K2M1_9SACH.
- diphosphate [endoplasmic reticulum membrane] + CDP-diacylglycerol (1-18:0, 2-16:1) [endoplasmic reticulum membrane] + 3.1141e-05 prot_A0A0X8HUR8 [cytoplasm] -> H+ [endoplasmic reticulum membrane] + phosphatidate (1-18:0, 2-16:1) [endoplasmic reticulum membrane] + CTP [endoplasmic reticulum membrane]. CDP-diacylglycerol synthase (1-18:0, 2-16:1), ER membrane (reversible) (No1), encoded by A0A0X8HUR8_9SACH.
- diglyceride (1-18:1, 2-16:1) + CTP -> H+ + phosphatidate (1-18:1, 2-16:1) + CDP in the endoplasmic reticulum membrane. DAG kinase (1-18:1, 2-16:1), ER membrane (EC 2.7.1.174), encoded by A0A0X8HRR8_9SACH.
- H2O + phosphatidate (1-18:1, 2-16:1) -> phosphate + diglyceride (1-18:1, 2-16:1) in the endoplasmic reticulum membrane. PA phosphatase (1-18:1, 2-16:1), ER membrane (EC 3.1.3.4), encoded by A0A109UZ06_9SACH.
- diglyceride (1-18:1, 2-16:1) + CDP-ethanolamine -> H+ + CMP + phosphatidylethanolamine (1-18:1, 2-16:1) in the endoplasmic reticulum membrane. ethanolaminephosphotransferase (1-18:1, 2-16:1), ER membrane (EC 2.7.8.1, 2.7.8.2), encoded by A0A109UYB3_9SACH.
- S-adenosyl-L-methionine + phosphatidylethanolamine (1-18:1, 2-16:1) -> pmet_r_2491 in the endoplasmic reticulum membrane. PE methyltransferase (1-18:1, 2-16:1), ER membrane (arm), encoded by A0A0X8HUT1_9SACH or A0A0X8HTK2_9SACH.
- 9.7012e-06 prot_A0A0X8HUT1 [cytoplasm] + pmet_r_2491 [endoplasmic reticulum membrane] -> H+ [endoplasmic reticulum membrane] + S-adenosyl-L-homocysteine [endoplasmic reticulum membrane] + phosphatidyl-N-methylethanolamine (1-18:1, 2-16:1) [endoplasmic reticulum membrane]. PE methyltransferase (1-18:1, 2-16:1), ER membrane (No1), encoded by A0A0X8HUT1_9SACH.
- S-adenosyl-L-methionine [endoplasmic reticulum membrane] + phosphatidyl-N-methylethanolamine (1-18:1, 2-16:1) [endoplasmic reticulum membrane] + 3.9683e-05 prot_A0A0X8HTK2 [cytoplasm] -> H+ [endoplasmic reticulum membrane] + S-adenosyl-L-homocysteine [endoplasmic reticulum membrane] + phosphatidyl-N,N-dimethylethanolamine (1-18:1, 2-16:1) [endoplasmic reticulum membrane]. phosphatidyl-N-methylethanolamine methyltransferase (1-18:1, 2-16:1), ER membrane (No1), encoded by A0A0X8HTK2_9SACH.
- S-adenosyl-L-methionine [endoplasmic reticulum membrane] + phosphatidyl-N,N-dimethylethanolamine (1-18:1, 2-16:1) [endoplasmic reticulum membrane] + 3.9683e-05 prot_A0A0X8HTK2 [cytoplasm] -> H+ [endoplasmic reticulum membrane] + S-adenosyl-L-homocysteine [endoplasmic reticulum membrane] + phosphatidylcholine (1-18:1, 2-16:1) [endoplasmic reticulum membrane]. phosphatidyl-N,N-dimethylethanolamine methyltransferase (1-18:1, 2-16:1), ER membrane (No1), encoded by A0A0X8HTK2_9SACH.
- H2O [endoplasmic reticulum membrane] + phosphatidylcholine (1-18:1, 2-16:1) [endoplasmic reticulum membrane] + 1.4065e-07 prot_A0A109UXZ4 [cytoplasm] -> H+ [endoplasmic reticulum membrane] + palmitoleate [endoplasmic reticulum membrane] + 1-acylglycerophosphocholine (18:1) [endoplasmic reticulum membrane]. PC phospholipase B (1-18:1, 2-16:1), ER membrane (No1), encoded by A0A109UXZ4_9SACH.
- H2O [endoplasmic reticulum membrane] + 1-acylglycerophosphocholine (18:1) [endoplasmic reticulum membrane] + 1.4065e-07 prot_A0A109UXZ4 [cytoplasm] -> H+ [endoplasmic reticulum membrane] + oleate [endoplasmic reticulum membrane] + sn-glycero-3-phosphocholine [endoplasmic reticulum membrane]. LPC phospholipase B (18:1), ER membrane (No1), encoded by A0A109UXZ4_9SACH.
- 3.9683e-05 prot_A0A0X8HTK2 [cytoplasm] + pmet_r_2491 [endoplasmic reticulum membrane] -> H+ [endoplasmic reticulum membrane] + S-adenosyl-L-homocysteine [endoplasmic reticulum membrane] + phosphatidyl-N-methylethanolamine (1-18:1, 2-16:1) [endoplasmic reticulum membrane]. PE methyltransferase (1-18:1, 2-16:1), ER membrane (No2), encoded by A0A0X8HTK2_9SACH.
- diglyceride (1-18:1, 2-16:1) + CDP-choline -> H+ + CMP + phosphatidylcholine (1-18:1, 2-16:1) in the endoplasmic reticulum membrane. cholinephosphotransferase (1-18:1, 2-16:1), ER membrane (EC 2.7.8.1, 2.7.8.2), encoded by A0A109UYB3_9SACH.
- H+ [endoplasmic reticulum membrane] + phosphatidate (1-18:1, 2-16:1) [endoplasmic reticulum membrane] + CTP [endoplasmic reticulum membrane] + 3.1141e-05 prot_A0A0X8HUR8 [cytoplasm] -> diphosphate [endoplasmic reticulum membrane] + CDP-diacylglycerol (1-18:1, 2-16:1) [endoplasmic reticulum membrane]. CDP-diacylglycerol synthase (1-18:1, 2-16:1), ER membrane (No1), encoded by A0A0X8HUR8_9SACH.
- CDP-diacylglycerol (1-18:1, 2-16:1) [endoplasmic reticulum membrane] + L-serine [endoplasmic reticulum membrane] + 0.00017921 prot_A0A0X8HVW8 [cytoplasm] -> H+ [endoplasmic reticulum membrane] + CMP [endoplasmic reticulum membrane] + phosphatidyl-L-serine (1-18:1, 2-16:1) [endoplasmic reticulum membrane]. PS synthase (1-18:1, 2-16:1), ER membrane (No1), encoded by A0A0X8HVW8_9SACH.
- CDP-diacylglycerol (1-18:1, 2-16:1) [endoplasmic reticulum membrane] + myo-inositol [endoplasmic reticulum membrane] + 0.00061275 prot_A0A120K2M1 [cytoplasm] -> H+ [endoplasmic reticulum membrane] + CMP [endoplasmic reticulum membrane] + 1-phosphatidyl-1D-myo-inositol (1-18:1, 2-16:1) [endoplasmic reticulum membrane]. PI synthase (1-18:1, 2-16:1), ER membrane (No1), encoded by A0A120K2M1_9SACH.
- diphosphate [endoplasmic reticulum membrane] + CDP-diacylglycerol (1-18:1, 2-16:1) [endoplasmic reticulum membrane] + 3.1141e-05 prot_A0A0X8HUR8 [cytoplasm] -> H+ [endoplasmic reticulum membrane] + phosphatidate (1-18:1, 2-16:1) [endoplasmic reticulum membrane] + CTP [endoplasmic reticulum membrane]. CDP-diacylglycerol synthase (1-18:1, 2-16:1), ER membrane (reversible) (No1), encoded by A0A0X8HUR8_9SACH.
- diglyceride (1-16:0, 2-18:1) + CTP -> H+ + phosphatidate (1-16:0, 2-18:1) + CDP in the endoplasmic reticulum membrane. DAG kinase (1-16:0, 2-18:1), ER membrane (EC 2.7.1.174), encoded by A0A0X8HRR8_9SACH.
- H2O + phosphatidate (1-16:0, 2-18:1) -> phosphate + diglyceride (1-16:0, 2-18:1) in the endoplasmic reticulum membrane. PA phosphatase (1-16:0, 2-18:1), ER membrane (EC 3.1.3.4), encoded by A0A109UZ06_9SACH.
- diglyceride (1-16:0, 2-18:1) + CDP-ethanolamine -> H+ + CMP + phosphatidylethanolamine (1-16:0, 2-18:1) in the endoplasmic reticulum membrane. ethanolaminephosphotransferase (1-16:0, 2-18:1), ER membrane (EC 2.7.8.1, 2.7.8.2), encoded by A0A109UYB3_9SACH.
- S-adenosyl-L-methionine + phosphatidylethanolamine (1-16:0, 2-18:1) -> pmet_r_2492 in the endoplasmic reticulum membrane. PE methyltransferase (1-16:0, 2-18:1), ER membrane (arm), encoded by A0A0X8HUT1_9SACH or A0A0X8HTK2_9SACH.
- 9.7012e-06 prot_A0A0X8HUT1 [cytoplasm] + pmet_r_2492 [endoplasmic reticulum membrane] -> H+ [endoplasmic reticulum membrane] + S-adenosyl-L-homocysteine [endoplasmic reticulum membrane] + phosphatidyl-N-methylethanolamine (1-16:0, 2-18:1) [endoplasmic reticulum membrane]. PE methyltransferase (1-16:0, 2-18:1), ER membrane (No1), encoded by A0A0X8HUT1_9SACH.
- S-adenosyl-L-methionine [endoplasmic reticulum membrane] + phosphatidyl-N-methylethanolamine (1-16:0, 2-18:1) [endoplasmic reticulum membrane] + 3.9683e-05 prot_A0A0X8HTK2 [cytoplasm] -> H+ [endoplasmic reticulum membrane] + S-adenosyl-L-homocysteine [endoplasmic reticulum membrane] + phosphatidyl-N,N-dimethylethanolamine (1-16:0, 2-18:1) [endoplasmic reticulum membrane]. phosphatidyl-N-methylethanolamine methyltransferase (1-16:0, 2-18:1), ER membrane (No1), encoded by A0A0X8HTK2_9SACH.
- S-adenosyl-L-methionine [endoplasmic reticulum membrane] + phosphatidyl-N,N-dimethylethanolamine (1-16:0, 2-18:1) [endoplasmic reticulum membrane] + 3.9683e-05 prot_A0A0X8HTK2 [cytoplasm] -> H+ [endoplasmic reticulum membrane] + S-adenosyl-L-homocysteine [endoplasmic reticulum membrane] + phosphatidylcholine (1-16:0, 2-18:1) [endoplasmic reticulum membrane]. phosphatidyl-N,N-dimethylethanolamine methyltransferase (1-16:0, 2-18:1), ER membrane (No1), encoded by A0A0X8HTK2_9SACH.
- H2O [endoplasmic reticulum membrane] + phosphatidylcholine (1-16:0, 2-18:1) [endoplasmic reticulum membrane] + 1.4065e-07 prot_A0A109UXZ4 [cytoplasm] -> H+ [endoplasmic reticulum membrane] + oleate [endoplasmic reticulum membrane] + 1-acylglycerophosphocholine (16:0) [endoplasmic reticulum membrane]. PC phospholipase B (1-16:0, 2-18:1), ER membrane (No1), encoded by A0A109UXZ4_9SACH.
- H2O [endoplasmic reticulum membrane] + 1-acylglycerophosphocholine (16:0) [endoplasmic reticulum membrane] + 1.4065e-07 prot_A0A109UXZ4 [cytoplasm] -> H+ [endoplasmic reticulum membrane] + palmitate [endoplasmic reticulum membrane] + sn-glycero-3-phosphocholine [endoplasmic reticulum membrane]. LPC phospholipase B (16:0), ER membrane (No1), encoded by A0A109UXZ4_9SACH.
- 3.9683e-05 prot_A0A0X8HTK2 [cytoplasm] + pmet_r_2492 [endoplasmic reticulum membrane] -> H+ [endoplasmic reticulum membrane] + S-adenosyl-L-homocysteine [endoplasmic reticulum membrane] + phosphatidyl-N-methylethanolamine (1-16:0, 2-18:1) [endoplasmic reticulum membrane]. PE methyltransferase (1-16:0, 2-18:1), ER membrane (No2), encoded by A0A0X8HTK2_9SACH.
- diglyceride (1-16:0, 2-18:1) + CDP-choline -> H+ + CMP + phosphatidylcholine (1-16:0, 2-18:1) in the endoplasmic reticulum membrane. cholinephosphotransferase (1-16:0, 2-18:1), ER membrane (EC 2.7.8.1, 2.7.8.2), encoded by A0A109UYB3_9SACH.
- H+ [endoplasmic reticulum membrane] + phosphatidate (1-16:0, 2-18:1) [endoplasmic reticulum membrane] + CTP [endoplasmic reticulum membrane] + 3.1141e-05 prot_A0A0X8HUR8 [cytoplasm] -> diphosphate [endoplasmic reticulum membrane] + CDP-diacylglycerol (1-16:0, 2-18:1) [endoplasmic reticulum membrane]. CDP-diacylglycerol synthase (1-16:0, 2-18:1), ER membrane (No1), encoded by A0A0X8HUR8_9SACH.
- CDP-diacylglycerol (1-16:0, 2-18:1) [endoplasmic reticulum membrane] + L-serine [endoplasmic reticulum membrane] + 0.00017921 prot_A0A0X8HVW8 [cytoplasm] -> H+ [endoplasmic reticulum membrane] + CMP [endoplasmic reticulum membrane] + phosphatidyl-L-serine (1-16:0, 2-18:1) [endoplasmic reticulum membrane]. PS synthase (1-16:0, 2-18:1), ER membrane (No1), encoded by A0A0X8HVW8_9SACH.
- CDP-diacylglycerol (1-16:0, 2-18:1) [endoplasmic reticulum membrane] + myo-inositol [endoplasmic reticulum membrane] + 0.00061275 prot_A0A120K2M1 [cytoplasm] -> H+ [endoplasmic reticulum membrane] + CMP [endoplasmic reticulum membrane] + 1-phosphatidyl-1D-myo-inositol (1-16:0, 2-18:1) [endoplasmic reticulum membrane]. PI synthase (1-16:0, 2-18:1), ER membrane (No1), encoded by A0A120K2M1_9SACH.
- diphosphate [endoplasmic reticulum membrane] + CDP-diacylglycerol (1-16:0, 2-18:1) [endoplasmic reticulum membrane] + 3.1141e-05 prot_A0A0X8HUR8 [cytoplasm] -> H+ [endoplasmic reticulum membrane] + phosphatidate (1-16:0, 2-18:1) [endoplasmic reticulum membrane] + CTP [endoplasmic reticulum membrane]. CDP-diacylglycerol synthase (1-16:0, 2-18:1), ER membrane (reversible) (No1), encoded by A0A0X8HUR8_9SACH.
- diglyceride (1-16:1, 2-18:1) + CTP -> H+ + phosphatidate (1-16:1, 2-18:1) + CDP in the endoplasmic reticulum membrane. DAG kinase (1-16:1, 2-18:1), ER membrane (EC 2.7.1.174), encoded by A0A0X8HRR8_9SACH.
- H2O + phosphatidate (1-16:1, 2-18:1) -> phosphate + diglyceride (1-16:1, 2-18:1) in the endoplasmic reticulum membrane. PA phosphatase (1-16:1, 2-18:1), ER membrane (EC 3.1.3.4), encoded by A0A109UZ06_9SACH.
- diglyceride (1-16:1, 2-18:1) + CDP-ethanolamine -> H+ + CMP + phosphatidylethanolamine (1-16:1, 2-18:1) in the endoplasmic reticulum membrane. ethanolaminephosphotransferase (1-16:1, 2-18:1), ER membrane (EC 2.7.8.1, 2.7.8.2), encoded by A0A109UYB3_9SACH.
- S-adenosyl-L-methionine + phosphatidylethanolamine (1-16:1, 2-18:1) -> pmet_r_2493 in the endoplasmic reticulum membrane. PE methyltransferase (1-16:1, 2-18:1), ER membrane (arm), encoded by A0A0X8HUT1_9SACH or A0A0X8HTK2_9SACH.
- 9.7012e-06 prot_A0A0X8HUT1 [cytoplasm] + pmet_r_2493 [endoplasmic reticulum membrane] -> H+ [endoplasmic reticulum membrane] + S-adenosyl-L-homocysteine [endoplasmic reticulum membrane] + phosphatidyl-N-methylethanolamine (1-16:1, 2-18:1) [endoplasmic reticulum membrane]. PE methyltransferase (1-16:1, 2-18:1), ER membrane (No1), encoded by A0A0X8HUT1_9SACH.
- S-adenosyl-L-methionine [endoplasmic reticulum membrane] + phosphatidyl-N-methylethanolamine (1-16:1, 2-18:1) [endoplasmic reticulum membrane] + 3.9683e-05 prot_A0A0X8HTK2 [cytoplasm] -> H+ [endoplasmic reticulum membrane] + S-adenosyl-L-homocysteine [endoplasmic reticulum membrane] + phosphatidyl-N,N-dimethylethanolamine (1-16:1, 2-18:1) [endoplasmic reticulum membrane]. phosphatidyl-N-methylethanolamine methyltransferase (1-16:1, 2-18:1), ER membrane (No1), encoded by A0A0X8HTK2_9SACH.
- S-adenosyl-L-methionine [endoplasmic reticulum membrane] + phosphatidyl-N,N-dimethylethanolamine (1-16:1, 2-18:1) [endoplasmic reticulum membrane] + 3.9683e-05 prot_A0A0X8HTK2 [cytoplasm] -> H+ [endoplasmic reticulum membrane] + S-adenosyl-L-homocysteine [endoplasmic reticulum membrane] + phosphatidylcholine (1-16:1, 2-18:1) [endoplasmic reticulum membrane]. phosphatidyl-N,N-dimethylethanolamine methyltransferase (1-16:1, 2-18:1), ER membrane (No1), encoded by A0A0X8HTK2_9SACH.
- H2O [endoplasmic reticulum membrane] + phosphatidylcholine (1-16:1, 2-18:1) [endoplasmic reticulum membrane] + 1.4065e-07 prot_A0A109UXZ4 [cytoplasm] -> H+ [endoplasmic reticulum membrane] + oleate [endoplasmic reticulum membrane] + 1-acylglycerophosphocholine (16:1) [endoplasmic reticulum membrane]. PC phospholipase B (1-16:1, 2-18:1), ER membrane (No1), encoded by A0A109UXZ4_9SACH.
- 3.9683e-05 prot_A0A0X8HTK2 [cytoplasm] + pmet_r_2493 [endoplasmic reticulum membrane] -> H+ [endoplasmic reticulum membrane] + S-adenosyl-L-homocysteine [endoplasmic reticulum membrane] + phosphatidyl-N-methylethanolamine (1-16:1, 2-18:1) [endoplasmic reticulum membrane]. PE methyltransferase (1-16:1, 2-18:1), ER membrane (No2), encoded by A0A0X8HTK2_9SACH.
- diglyceride (1-16:1, 2-18:1) + CDP-choline -> H+ + CMP + phosphatidylcholine (1-16:1, 2-18:1) in the endoplasmic reticulum membrane. cholinephosphotransferase (1-16:1, 2-18:1), ER membrane (EC 2.7.8.1, 2.7.8.2), encoded by A0A109UYB3_9SACH.
- H+ [endoplasmic reticulum membrane] + phosphatidate (1-16:1, 2-18:1) [endoplasmic reticulum membrane] + CTP [endoplasmic reticulum membrane] + 3.1141e-05 prot_A0A0X8HUR8 [cytoplasm] -> diphosphate [endoplasmic reticulum membrane] + CDP-diacylglycerol (1-16:1, 2-18:1) [endoplasmic reticulum membrane]. CDP-diacylglycerol synthase (1-16:1, 2-18:1), ER membrane (No1), encoded by A0A0X8HUR8_9SACH.
- CDP-diacylglycerol (1-16:1, 2-18:1) [endoplasmic reticulum membrane] + L-serine [endoplasmic reticulum membrane] + 0.00017921 prot_A0A0X8HVW8 [cytoplasm] -> H+ [endoplasmic reticulum membrane] + CMP [endoplasmic reticulum membrane] + phosphatidyl-L-serine (1-16:1, 2-18:1) [endoplasmic reticulum membrane]. PS synthase (1-16:1, 2-18:1), ER membrane (No1), encoded by A0A0X8HVW8_9SACH.
- CDP-diacylglycerol (1-16:1, 2-18:1) [endoplasmic reticulum membrane] + myo-inositol [endoplasmic reticulum membrane] + 0.00061275 prot_A0A120K2M1 [cytoplasm] -> H+ [endoplasmic reticulum membrane] + CMP [endoplasmic reticulum membrane] + 1-phosphatidyl-1D-myo-inositol (1-16:1, 2-18:1) [endoplasmic reticulum membrane]. PI synthase (1-16:1, 2-18:1), ER membrane (No1), encoded by A0A120K2M1_9SACH.
- diphosphate [endoplasmic reticulum membrane] + CDP-diacylglycerol (1-16:1, 2-18:1) [endoplasmic reticulum membrane] + 3.1141e-05 prot_A0A0X8HUR8 [cytoplasm] -> H+ [endoplasmic reticulum membrane] + phosphatidate (1-16:1, 2-18:1) [endoplasmic reticulum membrane] + CTP [endoplasmic reticulum membrane]. CDP-diacylglycerol synthase (1-16:1, 2-18:1), ER membrane (reversible) (No1), encoded by A0A0X8HUR8_9SACH.
- diglyceride (1-18:0, 2-18:1) + CTP -> H+ + phosphatidate (1-18:0, 2-18:1) + CDP in the endoplasmic reticulum membrane. DAG kinase (1-18:0, 2-18:1), ER membrane (EC 2.7.1.174), encoded by A0A0X8HRR8_9SACH.
- H2O + phosphatidate (1-18:0, 2-18:1) -> phosphate + diglyceride (1-18:0, 2-18:1) in the endoplasmic reticulum membrane. PA phosphatase (1-18:0, 2-18:1), ER membrane (EC 3.1.3.4), encoded by A0A109UZ06_9SACH.
- diglyceride (1-18:0, 2-18:1) + CDP-ethanolamine -> H+ + CMP + phosphatidylethanolamine (1-18:0, 2-18:1) in the endoplasmic reticulum membrane. ethanolaminephosphotransferase (1-18:0, 2-18:1), ER membrane (EC 2.7.8.1, 2.7.8.2), encoded by A0A109UYB3_9SACH.
- S-adenosyl-L-methionine + phosphatidylethanolamine (1-18:0, 2-18:1) -> pmet_r_2494 in the endoplasmic reticulum membrane. PE methyltransferase (1-18:0, 2-18:1), ER membrane (arm), encoded by A0A0X8HUT1_9SACH or A0A0X8HTK2_9SACH.
- 9.7012e-06 prot_A0A0X8HUT1 [cytoplasm] + pmet_r_2494 [endoplasmic reticulum membrane] -> H+ [endoplasmic reticulum membrane] + S-adenosyl-L-homocysteine [endoplasmic reticulum membrane] + phosphatidyl-N-methylethanolamine (1-18:0, 2-18:1) [endoplasmic reticulum membrane]. PE methyltransferase (1-18:0, 2-18:1), ER membrane (No1), encoded by A0A0X8HUT1_9SACH.
- S-adenosyl-L-methionine [endoplasmic reticulum membrane] + phosphatidyl-N-methylethanolamine (1-18:0, 2-18:1) [endoplasmic reticulum membrane] + 3.9683e-05 prot_A0A0X8HTK2 [cytoplasm] -> H+ [endoplasmic reticulum membrane] + S-adenosyl-L-homocysteine [endoplasmic reticulum membrane] + phosphatidyl-N,N-dimethylethanolamine (1-18:0, 2-18:1) [endoplasmic reticulum membrane]. phosphatidyl-N-methylethanolamine methyltransferase (1-18:0, 2-18:1), ER membrane (No1), encoded by A0A0X8HTK2_9SACH.
- S-adenosyl-L-methionine [endoplasmic reticulum membrane] + phosphatidyl-N,N-dimethylethanolamine (1-18:0, 2-18:1) [endoplasmic reticulum membrane] + 3.9683e-05 prot_A0A0X8HTK2 [cytoplasm] -> H+ [endoplasmic reticulum membrane] + S-adenosyl-L-homocysteine [endoplasmic reticulum membrane] + phosphatidylcholine (1-18:0, 2-18:1) [endoplasmic reticulum membrane]. phosphatidyl-N,N-dimethylethanolamine methyltransferase (1-18:0, 2-18:1), ER membrane (No1), encoded by A0A0X8HTK2_9SACH.
- H2O [endoplasmic reticulum membrane] + phosphatidylcholine (1-18:0, 2-18:1) [endoplasmic reticulum membrane] + 1.4065e-07 prot_A0A109UXZ4 [cytoplasm] -> H+ [endoplasmic reticulum membrane] + oleate [endoplasmic reticulum membrane] + 1-acylglycerophosphocholine (18:0) [endoplasmic reticulum membrane]. PC phospholipase B (1-18:0, 2-18:1), ER membrane (No1), encoded by A0A109UXZ4_9SACH.
- 3.9683e-05 prot_A0A0X8HTK2 [cytoplasm] + pmet_r_2494 [endoplasmic reticulum membrane] -> H+ [endoplasmic reticulum membrane] + S-adenosyl-L-homocysteine [endoplasmic reticulum membrane] + phosphatidyl-N-methylethanolamine (1-18:0, 2-18:1) [endoplasmic reticulum membrane]. PE methyltransferase (1-18:0, 2-18:1), ER membrane (No2), encoded by A0A0X8HTK2_9SACH.
- diglyceride (1-18:0, 2-18:1) + CDP-choline -> H+ + CMP + phosphatidylcholine (1-18:0, 2-18:1) in the endoplasmic reticulum membrane. cholinephosphotransferase (1-18:0, 2-18:1), ER membrane (EC 2.7.8.1, 2.7.8.2), encoded by A0A109UYB3_9SACH.
- H+ [endoplasmic reticulum membrane] + phosphatidate (1-18:0, 2-18:1) [endoplasmic reticulum membrane] + CTP [endoplasmic reticulum membrane] + 3.1141e-05 prot_A0A0X8HUR8 [cytoplasm] -> diphosphate [endoplasmic reticulum membrane] + CDP-diacylglycerol (1-18:0, 2-18:1) [endoplasmic reticulum membrane]. CDP-diacylglycerol synthase (1-18:0, 2-18:1), ER membrane (No1), encoded by A0A0X8HUR8_9SACH.
- CDP-diacylglycerol (1-18:0, 2-18:1) [endoplasmic reticulum membrane] + L-serine [endoplasmic reticulum membrane] + 0.00017921 prot_A0A0X8HVW8 [cytoplasm] -> H+ [endoplasmic reticulum membrane] + CMP [endoplasmic reticulum membrane] + phosphatidyl-L-serine (1-18:0, 2-18:1) [endoplasmic reticulum membrane]. PS synthase (1-18:0, 2-18:1), ER membrane (No1), encoded by A0A0X8HVW8_9SACH.
- CDP-diacylglycerol (1-18:0, 2-18:1) [endoplasmic reticulum membrane] + myo-inositol [endoplasmic reticulum membrane] + 0.00061275 prot_A0A120K2M1 [cytoplasm] -> H+ [endoplasmic reticulum membrane] + CMP [endoplasmic reticulum membrane] + 1-phosphatidyl-1D-myo-inositol (1-18:0, 2-18:1) [endoplasmic reticulum membrane]. PI synthase (1-18:0, 2-18:1), ER membrane (No1), encoded by A0A120K2M1_9SACH.